# beta-Lactam resistance - Kibdelosporangium phytohabitans
KEGG pathway kphy01501
Organism: Kibdelosporangium phytohabitans (Prokaryotes > Bacteria > Actinomycetota > Kibdelosporangium)
Projected from a reference pathway through KEGG orthologs, so not all of it need apply to this organism.
Class: Human Diseases > Drug resistance: antimicrobial

Interactions and regulation (reference wiring, genes placed by orthology)
- Key: -> activation, -| inhibition, => induced expression, =| repressed expression, --- binding, -+- dissociation, ..> indirect effect, -/- lost interaction, ... state change.
- AOZ06_25610 [penP]/AOZ06_25620 [penP] -| beta-Lactam antibiotics
- beta-Lactam antibiotics -> AOZ06_05990 [oppA] group (AOZ06_05990 [oppA], AOZ06_20575 [oppA], AOZ06_05995 [oppB], AOZ06_06000 [oppC], AOZ06_06005 [oppD], AOZ06_06010 [oppF]) (indirect effect)
- AOZ06_05990 [oppA] group -> AOZ06_01820 [nagZ]/AOZ06_41250 [nagZ] (indirect effect)

Genes
- AOZ06_01820: beta-N-acetylhexosaminidase [K01207; EC 3.2.1.52]
- AOZ06_41250: beta-N-acetylhexosaminidase [K01207; EC 3.2.1.52]
- AOZ06_05990: peptide ABC transporter substrate-binding protein [K15580]
- AOZ06_20575: hypothetical protein [K15580]
- AOZ06_05995: ABC transporter permease [K15581]
- AOZ06_06000: peptide ABC transporter permease [K15582]
- AOZ06_06005: methionine ABC transporter ATP-binding protein [K15583]
- AOZ06_06010: peptide ABC transporter ATP-binding protein [K10823]
- AOZ06_05640: class
- AOZ06_21930: class
- AOZ06_25610: serine hydrolase [K17836; EC 3.5.2.6]
- AOZ06_25620: serine hydrolase [K17836; EC 3.5.2.6]
- AOZ06_22940: peptide chain release factor H [K18148]
